Protein biosynthesis > ribosome biogenesis > large ribosomal subunit (LSU) > LSU proteome > component RPP0
Oropetium thomaeum, MapMan bin assignment (PLAZA 5.0)

Identifier: 17.1.2.1.45
Parent bin: Protein biosynthesis > ribosome biogenesis > large ribosomal subunit (LSU) > LSU proteome

Genes assigned to this bin (5):
Ot_Chr3_g23980 Ot_Chr5_g03863 Ot_Chr5_gn36228 Ot_Chr9_gn39612 Ot_Chr9_gn39614
